Organism: Diplodia corticola. Proteins placed by automatic annotation (unreviewed entries).

Other members. Genes: BKCO1_3000026 (A0A1J9QWZ0)

Pathway: S-adenosylmethioninamine biosynthesis (amine and polyamine biosynthesis) in Diplodia corticola.
